MapMan bin: Protein biosynthesis > translation elongation > eEF2 mRNA-translocation factor activity > regulatory eEF2 diphthamide-modification > diphthamide biosynthesis protein (DPH2)
Species: Coffea canephora
Database: MapMan bin assignment (PLAZA 5.0)
Identifier: 17.5.2.2.2
Parent bin: Protein biosynthesis > translation elongation > eEF2 mRNA-translocation factor activity > regulatory eEF2 diphthamide-modification

Genes assigned to this bin (5):
- Cc00_g21820
- Cc07_g18700
- Cc00_g28400
- Cc03_g13760
- Cc00_g24800
